Organism: Oryza sativa ssp. japonica
Source: MapMan bin assignment (PLAZA 5.0)

Genes assigned to this bin (1):
- LOC4328824 (actin-related protein 2/3 complex subunit 3)

MapMan bin: Cytoskeleton organisation > microfilament network > actin polymerisation > Arp2/3 actin polymerization initiation complex > component ArpC3
Identifier: 20.2.2.1.5
Parent bin: Cytoskeleton organisation > microfilament network > actin polymerisation > Arp2/3 actin polymerization initiation complex
